Organism: Rattus norvegicus (translated from human by orthology)
Modification: phosphorylation
Evidence: text mining, prediction, high-throughput screens or automatic expansion of pathway diagrams; not curated as such by hand; the effect may be indirect

Proteins and sites reported downstream:
1. Dnm1l: Ser617 [REACH; PMID 29339725]; Ser635 [REACH; PMID 29339725]
2. Stat3: Tyr705 [REACH, Sparser; PMID 29074425]; Ser727 [REACH; PMID 29074425]

Upstream protein: Gpbar1
Protein name: G protein-coupled bile acid receptor 1